A KEGG organism pathway
Organism: Pseudomonas tructae (Prokaryotes > Bacteria > other Gammaproteobacteria > Pseudomonas)
Derived from the reference map by orthology, which does not show that the pathway is active here.

[Reaction sequence 1 (genes listed for only part of it)]
1. Palmitoyl-CoA => trans-Hexadec-2-enoyl-CoA. Palmitoyl-CoA + FAD <=> trans-Hexadec-2-enoyl-CoA + FADH2 (R01279, EC 1.3.8.7, 1.3.99.-). Catalysed by acyl-CoA dehydrogenase: EXN22_10830, EXN22_14865; acyl-CoA dehydrogenase: EXN22_19905.
2. trans-Hexadec-2-enoyl-CoA <=> (S)-3-Hydroxyhexadecanoyl-CoA. (S)-3-Hydroxyhexadecanoyl-CoA <=> trans-Hexadec-2-enoyl-CoA + H2O (R04738, EC 4.2.1.17). Catalysed by enoyl-CoA hydratase: EXN22_10465; 3-hydroxyacyl-CoA dehydrogenase / enoyl-CoA hydratase / 3-hydroxybutyryl-CoA epimerase / enoyl-CoA isomerase: fadB (EXN22_18915).
3. (S)-3-Hydroxyhexadecanoyl-CoA <=> 3-Oxopalmitoyl-CoA. (S)-3-Hydroxyhexadecanoyl-CoA + NAD+ <=> 3-Oxopalmitoyl-CoA + NADH + H+ (R04737, EC 1.1.1.35). Catalysed by 3-hydroxyacyl-CoA dehydrogenase / enoyl-CoA hydratase / 3-hydroxybutyryl-CoA epimerase / enoyl-CoA isomerase: fadB.
4. 3-Oxopalmitoyl-CoA <=> Tetradecanoyl-CoA + Acetyl-CoA. Tetradecanoyl-CoA + Acetyl-CoA <=> CoA + 3-Oxopalmitoyl-CoA (R03991, EC 2.3.1.16). Catalysed by acetyl-CoA acyltransferase: fadA (EXN22_18910).
5. Tetradecanoyl-CoA => trans-Tetradec-2-enoyl-CoA. Tetradecanoyl-CoA + FAD <=> trans-Tetradec-2-enoyl-CoA + FADH2 (R03990, EC 1.3.8.7, 1.3.99.-). Catalysed by acyl-CoA dehydrogenase: EXN22_10830, EXN22_14865; acyl-CoA dehydrogenase: EXN22_19905.
6. trans-Tetradec-2-enoyl-CoA <=> (S)-3-Hydroxytetradecanoyl-CoA. (S)-3-Hydroxytetradecanoyl-CoA <=> trans-Tetradec-2-enoyl-CoA + H2O (R04740, EC 4.2.1.17). Catalysed by enoyl-CoA hydratase: EXN22_10465; 3-hydroxyacyl-CoA dehydrogenase / enoyl-CoA hydratase / 3-hydroxybutyryl-CoA epimerase / enoyl-CoA isomerase: fadB.
7. (S)-3-Hydroxytetradecanoyl-CoA <=> 3-Oxotetradecanoyl-CoA. (S)-3-Hydroxytetradecanoyl-CoA + NAD+ <=> 3-Oxotetradecanoyl-CoA + NADH (R04739, EC 1.1.1.35). Catalysed by 3-hydroxyacyl-CoA dehydrogenase / enoyl-CoA hydratase / 3-hydroxybutyryl-CoA epimerase / enoyl-CoA isomerase: fadB.
8. 3-Oxotetradecanoyl-CoA <=> Lauroyl-CoA + Acetyl-CoA. Lauroyl-CoA + Acetyl-CoA <=> CoA + 3-Oxotetradecanoyl-CoA (R03858, EC 2.3.1.16). Catalysed by acetyl-CoA acyltransferase: fadA.
9. Lauroyl-CoA => 2-trans-Dodecenoyl-CoA. Lauroyl-CoA + FAD <=> 2-trans-Dodecenoyl-CoA + FADH2 (R03857, EC 1.3.8.7, 1.3.99.-). Catalysed by acyl-CoA dehydrogenase: EXN22_10830, EXN22_14865; acyl-CoA dehydrogenase: EXN22_19905.
10. 2-trans-Dodecenoyl-CoA <=> (S)-3-Hydroxydodecanoyl-CoA. (S)-3-Hydroxydodecanoyl-CoA <=> 2-trans-Dodecenoyl-CoA + H2O (R04170, EC 4.2.1.17). Catalysed by enoyl-CoA hydratase: EXN22_10465; 3-hydroxyacyl-CoA dehydrogenase / enoyl-CoA hydratase / 3-hydroxybutyryl-CoA epimerase / enoyl-CoA isomerase: fadB.
11. (S)-3-Hydroxydodecanoyl-CoA <=> 3-Oxododecanoyl-CoA. (S)-3-Hydroxydodecanoyl-CoA + NAD+ <=> 3-Oxododecanoyl-CoA + NADH + H+ (R04741, EC 1.1.1.35). Catalysed by 3-hydroxyacyl-CoA dehydrogenase / enoyl-CoA hydratase / 3-hydroxybutyryl-CoA epimerase / enoyl-CoA isomerase: fadB.
12. 3-Oxododecanoyl-CoA <=> Decanoyl-CoA + Acetyl-CoA. Decanoyl-CoA + Acetyl-CoA <=> CoA + 3-Oxododecanoyl-CoA (R04742, EC 2.3.1.16). Catalysed by acetyl-CoA acyltransferase: fadA.
13. Decanoyl-CoA => trans-Dec-2-enoyl-CoA. Decanoyl-CoA + FAD <=> trans-Dec-2-enoyl-CoA + FADH2 (R04754, EC 1.3.8.7, 1.3.99.-). Catalysed by acyl-CoA dehydrogenase: EXN22_10830, EXN22_14865; acyl-CoA dehydrogenase: EXN22_19905.
14. trans-Dec-2-enoyl-CoA <=> (S)-Hydroxydecanoyl-CoA. (S)-Hydroxydecanoyl-CoA <=> trans-Dec-2-enoyl-CoA + H2O (R04744, EC 4.2.1.17). Catalysed by enoyl-CoA hydratase: EXN22_10465; 3-hydroxyacyl-CoA dehydrogenase / enoyl-CoA hydratase / 3-hydroxybutyryl-CoA epimerase / enoyl-CoA isomerase: fadB.
15. (S)-Hydroxydecanoyl-CoA <=> 3-Oxodecanoyl-CoA. Reaction R04743. No gene is listed for this step.
16. 3-Oxodecanoyl-CoA <=> Octanoyl-CoA + Acetyl-CoA. Octanoyl-CoA + Acetyl-CoA <=> CoA + 3-Oxodecanoyl-CoA (R03778, EC 2.3.1.16). Catalysed by acetyl-CoA acyltransferase: fadA.
17. Octanoyl-CoA => trans-Oct-2-enoyl-CoA. Octanoyl-CoA + FAD <=> trans-Oct-2-enoyl-CoA + FADH2 (R03777, EC 1.3.8.7, 1.3.99.-). Catalysed by acyl-CoA dehydrogenase: EXN22_10830, EXN22_14865; acyl-CoA dehydrogenase: EXN22_19905.
18. trans-Oct-2-enoyl-CoA <=> (S)-3-Hydroxyoctanoyl-CoA. (S)-3-Hydroxyoctanoyl-CoA <=> trans-Oct-2-enoyl-CoA + H2O (R04746, EC 4.2.1.17). Catalysed by enoyl-CoA hydratase: EXN22_10465; 3-hydroxyacyl-CoA dehydrogenase / enoyl-CoA hydratase / 3-hydroxybutyryl-CoA epimerase / enoyl-CoA isomerase: fadB.
19. (S)-3-Hydroxyoctanoyl-CoA <=> 3-Oxooctanoyl-CoA. (S)-3-Hydroxyoctanoyl-CoA + NAD+ <=> 3-Oxooctanoyl-CoA + NADH + H+ (R04745, EC 1.1.1.35). Catalysed by 3-hydroxyacyl-CoA dehydrogenase / enoyl-CoA hydratase / 3-hydroxybutyryl-CoA epimerase / enoyl-CoA isomerase: fadB.
20. 3-Oxooctanoyl-CoA <=> Hexanoyl-CoA + Acetyl-CoA. Hexanoyl-CoA + Acetyl-CoA <=> CoA + 3-Oxooctanoyl-CoA (R04747, EC 2.3.1.16). Catalysed by acetyl-CoA acyltransferase: fadA.
21. Hexanoyl-CoA => trans-Hex-2-enoyl-CoA. Hexanoyl-CoA + FAD <=> trans-Hex-2-enoyl-CoA + FADH2 (R04751, EC 1.3.8.1, 1.3.8.7, 1.3.99.-). Catalysed by butyryl-CoA dehydrogenase: EXN22_10460; acyl-CoA dehydrogenase: EXN22_10830, EXN22_14865; acyl-CoA dehydrogenase: EXN22_19905.
22. trans-Hex-2-enoyl-CoA <=> (S)-Hydroxyhexanoyl-CoA. (S)-Hydroxyhexanoyl-CoA <=> trans-Hex-2-enoyl-CoA + H2O (R04749, EC 4.2.1.17). Catalysed by enoyl-CoA hydratase: EXN22_10465; 3-hydroxyacyl-CoA dehydrogenase / enoyl-CoA hydratase / 3-hydroxybutyryl-CoA epimerase / enoyl-CoA isomerase: fadB.
23. (S)-Hydroxyhexanoyl-CoA <=> 3-Oxohexanoyl-CoA. (S)-Hydroxyhexanoyl-CoA + NAD+ <=> 3-Oxohexanoyl-CoA + NADH + H+ (R04748, EC 1.1.1.35). Catalysed by 3-hydroxyacyl-CoA dehydrogenase / enoyl-CoA hydratase / 3-hydroxybutyryl-CoA epimerase / enoyl-CoA isomerase: fadB.
24. 3-Oxohexanoyl-CoA <=> Butanoyl-CoA + Acetyl-CoA. Acetyl-CoA + Butanoyl-CoA <=> CoA + 3-Oxohexanoyl-CoA (R01177, EC 2.3.1.16, 2.3.1.9). Catalysed by acetyl-CoA C-acetyltransferase: EXN22_04650, EXN22_10455, EXN22_12815, EXN22_12975, EXN22_23785; acetyl-CoA acyltransferase: fadA.
25. Butanoyl-CoA => Crotonoyl-CoA. Butanoyl-CoA + FAD <=> FADH2 + Crotonoyl-CoA (R01175, EC 1.3.8.1, 1.3.8.7, 1.3.99.-). Catalysed by butyryl-CoA dehydrogenase: EXN22_10460; acyl-CoA dehydrogenase: EXN22_10830, EXN22_14865; acyl-CoA dehydrogenase: EXN22_19905.
26. Crotonoyl-CoA <=> (S)-3-Hydroxybutanoyl-CoA. (S)-3-Hydroxybutanoyl-CoA <=> Crotonoyl-CoA + H2O (R03026, EC 4.2.1.17). Catalysed by enoyl-CoA hydratase: EXN22_10465; 3-hydroxyacyl-CoA dehydrogenase / enoyl-CoA hydratase / 3-hydroxybutyryl-CoA epimerase / enoyl-CoA isomerase: fadB.
27. (S)-3-Hydroxybutanoyl-CoA <=> Acetoacetyl-CoA. (S)-3-Hydroxybutanoyl-CoA + NAD+ <=> Acetoacetyl-CoA + NADH + H+ (R01975, EC 1.1.1.35). Catalysed by 3-hydroxyacyl-CoA dehydrogenase / enoyl-CoA hydratase / 3-hydroxybutyryl-CoA epimerase / enoyl-CoA isomerase: fadB.
28. Acetoacetyl-CoA <=> Acetyl-CoA. 2 Acetyl-CoA <=> CoA + Acetoacetyl-CoA (R00238, EC 2.3.1.16, 2.3.1.9). Catalysed by acetyl-CoA C-acetyltransferase: EXN22_04650, EXN22_10455, EXN22_12815, EXN22_12975, EXN22_23785; acetyl-CoA acyltransferase: fadA.

[Further reactions]
Hexadecanoic acid <=> Palmitoyl-CoA. ATP + Hexadecanoic acid + CoA <=> AMP + Palmitoyl-CoA + Diphosphate (R01280, EC 6.2.1.3). Catalysed by long-chain-fatty-acid---CoA ligase: EXN22_08540, EXN22_08545.
(S)-3-Hydroxybutanoyl-CoA <=> (R)-3-Hydroxybutanoyl-CoA (R03276, EC 5.1.2.3). Catalysed by 3-hydroxyacyl-CoA dehydrogenase / enoyl-CoA hydratase / 3-hydroxybutyryl-CoA epimerase / enoyl-CoA isomerase: fadB.
Glutaryl-CoA => Crotonoyl-CoA. Glutaryl-CoA + FAD <=> FADH2 + Crotonoyl-CoA + CO2 (R02487, EC 1.3.8.6). Catalysed by glutaryl-CoA dehydrogenase: EXN22_02120.
cis,cis-3,6-Dodecadienoyl-CoA <=> trans,cis-Lauro-2,6-dienoyl-CoA (R04756, EC 5.3.3.8). Catalysed by 3-hydroxyacyl-CoA dehydrogenase / enoyl-CoA hydratase / 3-hydroxybutyryl-CoA epimerase / enoyl-CoA isomerase: fadB.
Primary alcohol <=> Aldehyde. Primary alcohol + NAD+ <=> Aldehyde + NADH + H+ (R00623, EC 1.1.1.1). Catalysed by S-(hydroxymethyl)glutathione dehydrogenase / alcohol dehydrogenase: EXN22_07535; alcohol dehydrogenase: yiaY (EXN22_13420).
Aldehyde <=> Fatty acid. Aldehyde + NAD+ + H2O <=> Fatty acid + NADH + H+ (R00631, EC 1.2.1.3). Catalysed by aldehyde dehydrogenase (NAD+): EXN22_14845.
Oxidized rubredoxin => Reduced rubredoxin. 2 Reduced rubredoxin + NAD+ + H+ <=> 2 Oxidized rubredoxin + NADH (R02000, EC 1.18.1.1). Catalysed by rubredoxin---NAD+ reductase: EXN22_01055.

This pathway is Fatty acid degradation - Pseudomonas tructae.
KEGG pathway ptk00071
Class: Metabolism > Lipid metabolism

[Modules complete in this genome]
beta-Oxidation, acyl-CoA synthesis (M00086)
beta-Oxidation (M00087)
